Formaldehyde degradation in Pseudomonas vancouverensis

Class: One-carbon metabolism. Proteins placed by automatic annotation (unreviewed entries).

Sub-pathway: formate from formaldehyde (glutathione route)
Step 1 of 3: S-(hydroxymethyl)glutathione synthase (EC 4.4.1.22). Genes: gfa (EIY72_16605, A0A1H2NFU2)
  S-(hydroxymethyl)glutathione = glutathione + formaldehyde [RHEA:22488]
